Organism: Sorghum bicolor
Source: MapMan bin assignment (PLAZA 5.0)

Genes assigned to this bin (2):
- LOC8070431 (eukaryotic translation initiation factor 3 subunit A)
- LOC8084361 (eukaryotic translation initiation factor 3 subunit A)

MapMan bin: Protein biosynthesis > translation initiation > Pre-Initiation Complex (PIC) module > eIF3 mRNA-to-PIC binding complex > component eIF3a
Identifier: 17.4.1.3.1
Parent bin: Protein biosynthesis > translation initiation > Pre-Initiation Complex (PIC) module > eIF3 mRNA-to-PIC binding complex
